Organism: Arcanobacterium buesumense. Proteins placed by automatic annotation (unreviewed entries).

Sub-pathway: (S)-lactate from pyruvate
Step 1 of 1: L-lactate dehydrogenase (EC 1.1.1.27). Genes: ldh (HC352_07490, A0A6H2EMS0)
  (S)-lactate + NAD(+) = pyruvate + NADH + H(+) [RHEA:23444]

Pathway: pyruvate fermentation to lactate (fermentation) in Arcanobacterium buesumense.
